Organism: Ferrimonas marina. Proteins placed by automatic annotation (unreviewed entries).

Sub-pathway: glutathione from L-cysteine and L-glutamate
Step 1 of 2: glutamate--cysteine ligase (EC 6.3.2.2). Genes: gshA (SAMN02745129_4274, A0A1M5YIE1)
  L-cysteine + L-glutamate + ATP = gamma-L-glutamyl-L-cysteine + ADP + phosphate + H(+) [RHEA:13285]
Step 2 of 2: glutathione synthase (EC 6.3.2.3). Genes: gshB (SAMN02745129_3009, A0A1M5VVD7)
  gamma-L-glutamyl-L-cysteine + glycine + ATP = glutathione + ADP + phosphate + H(+) [RHEA:13557]

Pathway: glutathione biosynthesis (sulfur metabolism) in Ferrimonas marina.
